A KEGG organism pathway
Organism: Flavobacterium keumense (Prokaryotes > Bacteria > Bacteroidota > Flavobacterium)
Derived from the reference map by orthology, which does not show that the pathway is active here.
Only part of this genome's gene assignments is listed here.

Genes:
- mraY (MG292_00885): phospho-N-acetylmuramoyl-pentapeptide-transferase [K01000; EC 2.7.8.13]
- MG292_04290: bifunctional UDP-N-acetylmuramoyl-tripeptide:D-alanyl-D-alanine ligase/alanine racemase [K01798; EC 5.1.1.1, 6.3.2.10]
- MG292_07580: D-alanine--D-alanine ligase [K01921; EC 6.3.2.4]
- MG292_05150: UDP-N-acetylmuramoyl-tripeptide--D-alanyl-D-alanine ligase [K01929; EC 6.3.2.10]
- murG (MG292_00870): undecaprenyldiphospho-muramoylpentapeptide beta-N-acetylglucosaminyltransferase [K02563; EC 2.4.1.227]
- MG292_09735: M15 family metallopeptidase [K08641; EC 3.4.13.22]

Name of this pathway: Vancomycin resistance - Flavobacterium keumense
KEGG pathway fke01502
Class: Human Diseases > Drug resistance: antimicrobial
